Enzyme classification > EC_6 ligases > EC_6.2 ligase forming carbon-sulfur bond
Avicennia marina, MapMan bin assignment (PLAZA 5.0)

Identifier: 50.6.2
Parent bin: Enzyme classification > EC_6 ligases

Genes assigned to this bin (8):
MSTRG.9999, MSTRG.11926, MSTRG.1807, MSTRG.20117, MSTRG.21709, MSTRG.18080, MSTRG.25671, MSTRG.17336
